Glutathione metabolism - Peredibacter sp. HCB2-198
KEGG pathway perd00480
Organism: Peredibacter sp. HCB2-198
Derived from the reference map by orthology, which does not show that the pathway is active here.
Only part of this genome's gene assignments is listed here.
Class: Metabolism > Metabolism of other amino acids

[Reactions]
* Cys-Gly => Glycine + L-Cysteine. Cys-Gly + H2O <=> L-Cysteine + Glycine (R00899, EC 3.4.13.-). Catalysed by dipeptidase D: pepD (ACJVC5_01615).
* R-S-Cysteinylglycine => S-Substituted L-cysteine + Glycine. R-S-Cysteinylglycine + H2O <=> S-Substituted L-cysteine + Glycine (R04951, EC 3.4.13.-). Catalysed by dipeptidase D: pepD.
